Exopolysaccharide biosynthesis - Pseudescherichia vulneris
KEGG pathway pvj00543
Organism: Pseudescherichia vulneris (Prokaryotes > Bacteria > Enterobacteria > Pseudescherichia)
Derived from the reference map by orthology, which does not show that the pathway is active here.
Only part of this genome's gene assignments is listed here.
Class: Metabolism > Glycan biosynthesis and metabolism

Extracellular polysaccharides or exopolysaccharides (EPS) are diverse macromolecules synthesized by microorganisms and secreted into the surrounding environment. Major parts of biofilms for bacterial communities are formed by exopolysaccharides, such as colonic acid, alginate, Psl polysaccharide, poly-N-acetyl-glucosamine and vibrio polysaccharide. Other examples of EPSs include amylovoran and stewartan in plant-pathogenic bacteria, as well as industrially used xanthan.

## Genes
* cysE (LMA04_11835): serine O-acetyltransferase [K00640; EC 2.3.1.30]
* wecA (LMA04_13140): UDP-N-acetylglucosamine--undecaprenyl-phosphate N-acetylglucosaminephosphotransferase [K02851; EC 2.7.8.33, 2.7.8.35]
* rffM (LMA04_13185): lipopolysaccharide N-acetylmannosaminouronosyltransferase [K02852; EC 2.4.1.180]
* wcaI (LMA04_19800): putative colanic acid biosynthesis glycosyltransferase WcaI [K03208]
* wcaJ (LMA04_19815): undecaprenyl-phosphate glucose phosphotransferase [K03606; EC 2.7.8.31]
* wcaF (LMA04_19780): putative colanic acid biosynthesis acetyltransferase WcaF [K03818; EC 2.3.1.-]
* wcaB (LMA04_19760): putative colanic acid biosynthesis acetyltransferase WcaB [K03819; EC 2.3.1.-]
* pgaC (LMA04_16630): poly-beta-1,6-N-acetyl-D-glucosamine synthase [K11936; EC 2.4.1.-]
* pgaD (LMA04_16635): biofilm PGA synthesis protein PgaD [K11937]
* LMA04_13175: TDP-N-acetylfucosamine:lipid II N-acetylfucosaminyltransferase [K12582; EC 2.4.1.325]
* wcaE (LMA04_19775): putative colanic acid biosynthesis glycosyltransferase WcaE [K13683; EC 2.4.-.-]
* wcaC (LMA04_19765): putative colanic acid biosynthesis glycosyltransferase WcaC [K13684; EC 2.4.-.-]
* wcaL (LMA04_19830): colanic acid/amylovoran/stewartan biosynthesis glycosyltransferase WcaL/AmsK/CpsK [K16703; EC 2.4.-.-]
* wcaK (LMA04_19825): colanic acid/amylovoran biosynthesis protein WcaK/AmsJ [K16710]
* wcaA (LMA04_19755): putative colanic acid biosynthesis glycosyltransferase WcaA [K25875]
